Nitrate reduction (assimilation) in Chengkuizengella marina

Class: Nitrogen metabolism. Proteins placed by automatic annotation (unreviewed entries).

Other members. Genes: ERL59_14325 (A0A6N9Q687)
